# Nucleotide excision repair - Staphylococcus parequorum
KEGG pathway spak03420
Organism: Staphylococcus parequorum (Prokaryotes > Bacteria > Bacilli > Staphylococcus)
Derived from the reference map by orthology, which does not show that the pathway is active here.
Only part of this genome's gene assignments is listed here.
Class: Genetic Information Processing > Replication and repair

## Genes
  uvrB (AAA453_12725): excinuclease ABC subunit B [K03702]
